Organism: Bacillus pumilus SAFR-032. Proteins placed by automatic annotation (unreviewed entries).

Member: molybdopterin molybdotransferase (EC 2.10.1.1). Genes: BPUM_1325 (A8FCP1)
  adenylyl-molybdopterin + molybdate = Mo-molybdopterin + AMP + H(+) [RHEA:35047]
Member: GTP 3',8-cyclase (EC 4.1.99.22). Genes: moaA (BPUM_3314, A8FIA0)
  GTP + AH2 + S-adenosyl-L-methionine = (8S)-3',8-cyclo-7,8-dihydroguanosine 5'-triphosphate + 5'-deoxyadenosine + L-methionine + A + H(+) [RHEA:49576]

Pathway: molybdopterin biosynthesis (cofactor biosynthesis) in Bacillus pumilus SAFR-032.
